A KEGG organism pathway
Organism: Leptotrichia shahii (Prokaryotes > Bacteria > Fusobacteriota > Leptotrichia)
Genes are placed on KEGG's reference pathway by orthology. The organism may not use every step.

Genes:
ddl (JCM16776_0211): D-alanine--D-alanine ligase [K01921; EC 6.3.2.4]
JCM16776_0434: alanine racemase [K01775; EC 5.1.1.1]
JCM16776_0532: alanine racemase [K01775; EC 5.1.1.1]
JCM16776_1972: UDP-N-acetylmuramoylalanyl-D-glutamyl-2,6-diaminopimelate--D-alanyl-D-alanyl ligase [K01929; EC 6.3.2.10]
JCM16776_1971: phospho-N-acetylmuramoyl-pentapeptide-transferase [K01000; EC 2.7.8.13]
JCM16776_1968: undecaprenyldiphospho-muramoylpentapeptide beta-N -acetylglucosaminyltransferase [K02563; EC 2.4.1.227]

Name of this pathway: Vancomycin resistance - Leptotrichia shahii
KEGG pathway lsz01502
Class: Human Diseases > Drug resistance: antimicrobial

Vancomycin (VCM) is a glycopeptide antibiotic agent that inhibits the synthesis of peptidolgycan in the production of bacterial cell walls. It is active in most Gram-positive bacteria and acts by binding to the D-Ala-D-Ala C-terminus of pentapeptide, thus blocking the addition of subunits to the peptidoglycan backbone. The resistance to VCM was first described among enterococci in the late 1980s in Europe. Subsequently, vancomycin-resistant enteococci (VRE) have been observed in many countries. The genes encoding resistance are carried on plasmids that can tranfer themselves from cell to cell and on tranponsons that can jump from plamids to the chromosome. Up to now, at least six resistance operon types are characterized, namely VanA, VanB, VanC, VanD, VanE and VanG. The VanA and VanB operons are detected on plasmids or in the chromosome, whereas the rest are found in the chromosome. In addition, Streptomyces, which is non-pathogenic, non-glycopeptide-producing actinomycete, also shows high-level resistance to VCM. In Streptomyces, novel genes (vanK and vanJ) are characterized with no counterparts found in the resistance clusters of pathogenic bacteria. The expression of vancomycin resistance pathway is induced by the VanS-VanR two component system, and D-Ala-D-Lac or D-Ala-D-Ser dipsipeptides are formed in place of D-Ala-D-Ala dipeptide. Thus, VCM cannot bind to pentadepsipeptide[D-Lac] or pentadepsipeptide[D-Ser]. The D-Ala-D-Lac variation shows high levels of resistance to VCM, especially in VanA type, wheras the D-Ala-D-Ser variation shows low levels of resistance. The modified pepidoglycan can interact with cross-linking enzymes (PBPs), thus cell wall is successfully formed.
